Protein homeostasis > proteolysis > metallopeptidase activities > aminopeptidase activities > M24-class aminopeptidase activities > methionyl aminopeptidase (MAP2)
Cucumis sativus, MapMan bin assignment (MapMan store resource 536)

Identifier: 19.4.5.6.5.3
Parent bin: Protein homeostasis > proteolysis > metallopeptidase activities > aminopeptidase activities > M24-class aminopeptidase activities

Genes assigned to this bin (1):
- csav3_3g017890
